phaeogem Pelvetia canaliculata: superpathway of phospholipid biosynthesis II (plants)
Organism: Pelvetia canaliculata
3 reactions and 10 genes.

- a CDP-diacylglycerol + myo-inositol → a 1-phosphatidyl-1D-myo-inositol + CMP + H+ in the cytosol. 2.7.8.11-RXN, encoded by (P_canaliculata_contig66428_20059_1) or (P_canaliculata_contig14_5155_1).
- a CDP-diacylglycerol + L-serine → CMP + a phosphatidylserine + H+ in the cytosol. CDP-diacylglycerol-L-serine O-phosphatidyltransferase, encoded by (P_canaliculata_contig93498_23357_1 and P_canaliculata_contig48395_17425_1) or (P_canaliculata_contig1830_9254_1 and P_canaliculata_contig36002_14946_1) or (P_canaliculata_contig66428_20059_1) or (P_canaliculata_contig48395_17425_1) or (P_canaliculata_contig38922_15562_1).
- a phosphatidylethanolamine + L-serine ⇌ a phosphatidylserine + ethanolamine in the cytosol. L-1-phosphatidylethanolamine:L-serine phosphatidyltransferase, encoded by (P_canaliculata_contig137_4754_1) or (P_canaliculata_contig1830_9254_1 and P_canaliculata_contig36002_14946_1) or (P_canaliculata_contig1830_9254_1) or (P_canaliculata_contig31937_13988_1 and P_canaliculata_contig137_4754_1) or (P_canaliculata_contig304_13626_1) or (P_canaliculata_contig36002_14946_1) or (P_canaliculata_contig31937_13988_1).

Genes: P_canaliculata_contig66428_20059_1, P_canaliculata_contig14_5155_1, P_canaliculata_contig93498_23357_1, P_canaliculata_contig48395_17425_1, P_canaliculata_contig1830_9254_1, P_canaliculata_contig36002_14946_1, P_canaliculata_contig38922_15562_1, P_canaliculata_contig137_4754_1, P_canaliculata_contig31937_13988_1, P_canaliculata_contig304_13626_1